Glycolysis in Qipengyuania pelagi

Class: Carbohydrate degradation. Proteins placed by automatic annotation (unreviewed entries).

Sub-pathway: D-glyceraldehyde 3-phosphate and glycerone phosphate from D-glucose
Step 2 of 4: glucose-6-phosphate isomerase (EC 5.3.1.9). Genes: pgi (GRI47_02800, A0A844Y6B0)
  alpha-D-glucose 6-phosphate = beta-D-fructose 6-phosphate [RHEA:11816]

Sub-pathway: D-glyceraldehyde 3-phosphate from glycerone phosphate
Step 1 of 1: triose-phosphate isomerase (EC 5.3.1.1). Genes: tpiA (GRI47_05380, A0A844Y7J5)
  D-glyceraldehyde 3-phosphate = dihydroxyacetone phosphate [RHEA:18585]

Sub-pathway: pyruvate from D-glyceraldehyde 3-phosphate
Step 2 of 5: phosphoglycerate kinase (EC 2.7.2.3). Genes: pgk (GRI47_04080, A0A844Y5S3)
  (2R)-3-phosphoglycerate + ATP = (2R)-3-phospho-glyceroyl phosphate + ADP [RHEA:14801]
Step 3 of 5: phosphoglycerate mutase (2,3-diphosphoglycerate-dependent) (EC 5.4.2.11); phosphoglycerate mutase (2,3-diphosphoglycerate-independent) (EC 5.4.2.12). Genes: gpmA (GRI47_11815, A0A844YA26)
  (2R)-2-phosphoglycerate = (2R)-3-phosphoglycerate [RHEA:15901]
Step 4 of 5: phosphopyruvate hydratase (EC 4.2.1.11). Genes: eno (GRI47_04575, A0A844Y5N9)
  (2R)-2-phosphoglycerate = phosphoenolpyruvate + H2O [RHEA:10164]
Step 5 of 5: pyruvate kinase (EC 2.7.1.40). Genes: pyk (GRI47_13775, A0A844YDQ3)
  pyruvate + ATP = phosphoenolpyruvate + ADP + H(+) [RHEA:18157]

Not placed at a step:
Other members. Genes: GRI47_04085 (A0A844Y715)
